Pathway: Plant hormone signal transduction - Solanum tuberosum (potato) (part 1 of 2)
KEGG pathway sot04075
Organism: Solanum tuberosum (potato) (Eukaryotes > Plants > Eudicots > Nightshade family)
The steps and any description are KEGG's general ones. This genome's genes are matched to them by orthology.
Class: Environmental Information Processing > Signal transduction

Interactions and regulation (reference wiring, genes placed by orthology):
- Key: -> activation, -| inhibition, => induced expression, =| repressed expression, --- binding, -+- dissociation, ..> indirect effect, -/- lost interaction, ... state change.
- Indole-3-acetate is linked to 102578728 [TIR1] group (102578728 [TIR1], 102578999 [TIR1], 102583018 [TIR1], 102595865 [TIR1]) and the complex of 102578437 [TMK] group (102578437 [TMK], 102579753 [TMK], 102581637 [TMK], 102585650 [TMK], 102589646 [TMK], 102599434 [TMK], 102605581 [TMK], 102605763 [TMK], 107060374 [TMK]) + 102602619 [ABP] (relation type not given)
- 102578728 [TIR1] group -| IAA3 group (IAA3, IAA4, IAA2, 102577658 [IAA], 102578779 [IAA], 102581585 [IAA], 102582938 [IAA], 102583557 [IAA], 102583661 [IAA], 102585218 [IAA], 102585622 [IAA], 102585970 [IAA], 102586390 [IAA], 102587488 [IAA], 102587812 [IAA], 102590668 [IAA], 102591186 [IAA], 102592864 [IAA], 102593208 [IAA], 102595402 [IAA], 102596255 [IAA], 102599338 [IAA], 102599665 [IAA], 102602017 [IAA]) (ubiquitination)
- IAA3 group -+- 102582092 [ARF] group (102582092 [ARF], 102582172 [ARF], 102582348 [ARF], 102586095 [ARF], 102586871 [ARF], 102588218 [ARF], 102590158 [ARF], 102592252 [ARF], 102594021 [ARF], 102594206 [ARF], 102597704 [ARF], 102597963 [ARF], 102598513 [ARF], 102602099 [ARF], 102604408 [ARF], 102605272 [ARF], 102606235 [ARF])
- 102582092 [ARF] group => IAA3 group; 102580803 [GH3] group (102580803 [GH3], 102581789 [GH3], 102582830 [GH3], 102584145 [GH3], 102584700 [GH3], 102585451 [GH3], 102586502 [GH3], 102594435 [GH3], 102595982 [GH3], 102600106 [GH3], 102600299 [GH3], 102600768 [GH3], 102602326 [GH3], 102604728 [GH3]); 102578366 [SAUR] group (102578366 [SAUR], 102578418 [SAUR], 102578823 [SAUR], 102578891 [SAUR], 102579086 [SAUR], 102579156 [SAUR], 102580966 [SAUR], 102580978 [SAUR], 102581653 [SAUR], 102582085 [SAUR], 102582894 [SAUR], 102583229 [SAUR], 102584419 [SAUR], 102584752 [SAUR], 102585060 [SAUR], 102585392 [SAUR], 102585491 [SAUR], 102585730 [SAUR], 102585863 [SAUR], 102586005 [SAUR], 102586063 [SAUR], 102586210 [SAUR], 102586668 [SAUR], 102586724 [SAUR], 102587011 [SAUR], 102587069 [SAUR], 102587396 [SAUR], 102587510 [SAUR], 102587725 [SAUR], 102589956 [SAUR], 102590067 [SAUR], 102590507 [SAUR], 102590726 [SAUR], 102590858 [SAUR], 102591075 [SAUR], 102591083 [SAUR], 102591418 [SAUR], 102591735 [SAUR], 102591746 [SAUR], 102592081 [SAUR], 102592756 [SAUR], 102593094 [SAUR], 102593428 [SAUR], 102593755 [SAUR], 102595713 [SAUR], 102596161 [SAUR], 102596817 [SAUR], 102597703 [SAUR], 102598347 [SAUR], 102598616 [SAUR], 102599016 [SAUR], 102599339 [SAUR], 102600202 [SAUR], 102600534 [SAUR], 102600864 [SAUR], 102601051 [SAUR], 102601200 [SAUR], 102601395 [SAUR], 102601482 [SAUR], 102601542 [SAUR], 102601730 [SAUR], 102602386 [SAUR], 102603330 [SAUR], 102603556 [SAUR], 102603667 [SAUR], 102604002 [SAUR], 102604181 [SAUR], 102604268 [SAUR], 102604338 [SAUR], 102604460 [SAUR], 102605164 [SAUR], 102605261 [SAUR], 102605342 [SAUR], 102605682 [SAUR], 102606357 [SAUR], 107057976 [SAUR], 107057979 [SAUR], 107058122 [SAUR], 107058666 [SAUR], 107059497 [SAUR], 107060619 [SAUR], 107060634 [SAUR], 107060673 [SAUR], 107060941 [SAUR], 107060991 [SAUR], 107061000 [SAUR], 107061066 [SAUR], 107061358 [SAUR], 107061521 [SAUR], 107061522 [SAUR], 107061528 [SAUR], 107061529 [SAUR], 107061874 [SAUR], 107061885 [SAUR], 107063083 [SAUR], 107063084 [SAUR], 107063085 [SAUR], 107063291 [SAUR])
- 102578437 [TMK] group -> PHA2 group (PHA2, PHA1, 102578873 [PMA1], 102586497 [PMA1], 102600298 [PMA1], 102601115 [PMA1], 102601455 [PMA1], 102603570 [PMA1]); IAA3 group; STMEK2 (phosphorylation)
- 102578437 [TMK] group -| 102587670 [TAA1] group (102587670 [TAA1], 102588233 [TAA1], 102588841 [TAA1], 102589167 [TAA1], 102592266 [TAA1], 102592610 [TAA1], 102603358 [TAA1]); 102579707 [PP2C] group (102579707 [PP2C], 102581833 [PP2C], 102582408 [PP2C], 102582883 [PP2C], 102588650 [PP2C], 102588978 [PP2C], 102589294 [PP2C], 102591856 [PP2C], 102593313 [PP2C], 102596252 [PP2C], 102599348 [PP2C], 102601437 [PP2C], 102601835 [PP2C]) (phosphorylation)
- STMEK2 -> StWIPK/StMPK2/StMPK1 (phosphorylation)
- Zeatin/N6-(Delta2-Isopentenyl)-adenine/Dihydrozeatin is linked to 102587294 [AHK2_3_4]/102591086 [AHK2_3_4]/102603756 [AHK2_3_4] (relation type not given)
- 102587294 [AHK2_3_4]/102591086 [AHK2_3_4]/102603756 [AHK2_3_4] -> 102584884 [AHP] group (102584884 [AHP], 102589200 [AHP], 102590747 [AHP], 102601463 [AHP], 102603297 [AHP], 102606269 [AHP]) (phosphorylation)
- 102584884 [AHP] group -> 102578736 [ARR-B] group (102578736 [ARR-B], 102586468 [ARR-B], 102587717 [ARR-B], 102593308 [ARR-B], 102596771 [ARR-B], 102598455 [ARR-B], 102606335 [ARR-B], 107059486 [ARR-B], 107061239 [ARR-B], 107062195 [ARR-B], 107062391 [ARR-B], 107062591 [ARR-B], 107063452 [ARR-B], 107063474 [ARR-B]) (phosphorylation)
- 102578736 [ARR-B] group => 102579353 [ARR-A] group (102579353 [ARR-A], 102583233 [ARR-A], 102588738 [ARR-A], 102590336 [ARR-A], 102599826 [ARR-A], 102601166 [ARR-A], 102602758 [ARR-A], 102605280 [ARR-A])
- Gibberellin A1/Gibberellin A4 is linked to 102579350 [GID1]/102604924 [GID1] (relation type not given)
- 102579350 [GID1]/102604924 [GID1] -> GAI/102604625 [DELLA]
- GAI/102604625 [DELLA] -+- 102583507 [PIF] group (102583507 [PIF], 102583621 [PIF], 102585610 [PIF], 102592550 [PIF], 102604886 [PIF], 107060713 [PIF], 107061956 [PIF], 102604891 [PIF3]); 102578586 [SPT]/102591818 [SPT]
- 102583507 [PIF] group =| 102587834 [GATA21_22]/102595859 [GATA21_22]
- 102580736 [GID2] -| GAI/102604625 [DELLA] (ubiquitination)
- Abscisate is linked to PYL1 group (PYL1, PYL8, 102578373 [PYL], 102578907 [PYL], 102580319 [PYL], 102580526 [PYL], 102580567 [PYL], 102580652 [PYL], 102580990 [PYL], 102584412 [PYL], 102591194 [PYL], 102591866 [PYL], 102594622 [PYL], 102602772 [PYL], 102603461 [PYL], 102604114 [PYL]) (relation type not given)
- PYL1 group -| 102579707 [PP2C] group
- 102579707 [PP2C] group -| SnRK2.7 group (SnRK2.7, SnRK2.1, SnRK2.5, SnRK2.2, SnRK2.8, SnRK2.3, SnRK2.6, SnRK2.4, 102592497 [SNRK2]) (dephosphorylation)
- SnRK2.7 group -> 102577461 [ABF] group (102577461 [ABF], 102581652 [ABF], 102585425 [ABF], 102586775 [ABF], 102591655 [ABF], 102594056 [ABF], 102596569 [ABF], 102597187 [ABF], 102597983 [ABF], 102600966 [ABF], 102601324 [ABF], 107058634 [ABF])
- Ethylene is linked to ERS group (ERS, etr-p, 102587369 [ETR], 102588584 [ETR], 102599512 [ETR], 102602052 [ETR], 102602170 [ETR]) (relation type not given)
- ERS group -> 102594268 [CTR1]/102594945 [CTR1]/102597348 [CTR1]
- 102594268 [CTR1]/102594945 [CTR1]/102597348 [CTR1] -| STMEK2 (indirect effect)
- STMEK2 -> StMPK2/StMPK1 (phosphorylation)
- StMPK2/StMPK1 -> 102594025 [EIN2] (indirect effect)
- 102594025 [EIN2] -> 102587983 [EIN3] group (102587983 [EIN3], 102588525 [EIN3], 102588768 [EIN3], 102590311 [EIN3], 102591852 [EIN3], 102593238 [EIN3], 102595322 [EIN3], 102599190 [EIN3], 107060090 [EIN3])
- 102587983 [EIN3] group -> 102583543 [ERF1] group (102583543 [ERF1], 102583871 [ERF1], 102589360 [ERF1], 102590684 [ERF1], 102591359 [ERF1], 102592933 [ERF1], 102592973 [ERF1], 102594619 [ERF1], 102595429 [ERF1], 102601096 [ERF1], 102601838 [ERF1], 107059006 [ERF1], 107061527 [ERF1])
- 102598259 [EBF1_2]/102604327 [EBF1_2]/102605047 [EBF1_2] -| 102587983 [EIN3] group (ubiquitination)
- Brassinolide is linked to BRI1 (relation type not given)
- the complex of BRI1 + SERK3/102589350 [BAK1] -> 102591184 [BSK] group (102591184 [BSK], 102596110 [BSK], 102604642 [BSK], 107057660 [BSK]) (phosphorylation)
- the complex of BRI1 + SERK3/102589350 [BAK1] -+- 102602293 [BKI1]/102605030 [BKI1]
- (-)-Jasmonoyl-L-isoleucine is linked to 102584101 [COI-1] (relation type not given)
- 102584101 [COI-1] -| PPS1 group (PPS1, PPS3, 102578956 [JAZ], 102580049 [JAZ], 102582155 [JAZ], 102584798 [JAZ], 102592910 [JAZ], 102598171 [JAZ], 102598506 [JAZ], 102601108 [JAZ], 102604915 [JAZ]) (ubiquitination)
- PPS1 group -+- jamyc2/jamyc10
- 102581305 [ASK6_7_9]/102600959 [ASK6_7_9]/102604854 [ASK6_7_9] -| 102582060 [BZR1_2]/102592798 [BZR1_2]/102597810 [BZR1_2] (phosphorylation)
- 102582060 [BZR1_2]/102592798 [BZR1_2]/102597810 [BZR1_2] => 102591177 [TCH4]; CYCD3.3 group (CYCD3.3, CYCD3.2, CYCD3.1, 102578422 [CYCD3], 102583812 [CYCD3])
- Salicylate is linked to 102590218 [NPR1] group (102590218 [NPR1], 102592156 [NPR1], 102595090 [NPR1], 102596778 [NPR1], 102601928 [NPR1], 102603071 [NPR1]) (relation type not given)
- 102590218 [NPR1] group -> D11 group (D11, 102577608 [TGA], 102578225 [TGA], 102578656 [TGA], 102587633 [TGA], 102589177 [TGA], 102589242 [TGA], 102589942 [TGA], 102593688 [TGA], 102594517 [TGA], 102605180 [TGA], 102605309 [TGA], 102605979 [TGA])
- D11 group => PR1B group (PR1B, 102588789 [PR1], 102589116 [PR1], 102589441 [PR1], 102590095 [PR1], 102590997 [PR1], 102591338 [PR1], 102591665 [PR1], 102592003 [PR1], 102594110 [PR1], 102595106 [PR1], 102595432 [PR1], 102595771 [PR1], 102598474 [PR1], 102599140 [PR1], 102599796 [PR1], 102600814 [PR1], 102601492 [PR1])
- PSK2 group (PSK2, PSK1, 102591904 [PSK], 102598321 [PSK], 102598821 [PSK], 107058203 [PSK]) -> the complex of 102602831 [PSKR1]/102593476 [PSKR2] + SERK3/102589350 [BAK1] + CaM-1 group (CaM-1, PCM8, calmodulin, 102579473 [CALM], 102581338 [CALM], 102592805 [CALM], 102593468 [CALM], 102594384 [CALM], 102597429 [CALM], 102599353 [CALM], 102602408 [CALM], 102602946 [CALM], 107059253 [CALM])
- 102602831 [PSKR1]/102593476 [PSKR2] -> CDPK1 group (CDPK1, CDPK2, CDPK3, StCDPK6, CDPK5, CDPK7, CDPK4, 102577666 [CPK], 102580083 [CPK], 102580468 [CPK], 102581410 [CPK], 102585161 [CPK], 102588824 [CPK], 102589594 [CPK], 102590009 [CPK], 102590362 [CPK], 102590767 [CPK], 102591187 [CPK], 102591275 [CPK], 102591452 [CPK], 102592681 [CPK], 102594770 [CPK], 102594907 [CPK], 102595530 [CPK], 102595652 [CPK], 102596327 [CPK], 102596522 [CPK], 102597139 [CPK], 102597321 [CPK], 102598509 [CPK], 102598810 [CPK], 102599729 [CPK], 102601318 [CPK], 102602145 [CPK], 102602222 [CPK], 102602736 [CPK])
- 102602831 [PSKR1]/102593476 [PSKR2] -> 102606277 [CNGC17] via 3',5'-Cyclic GMP
- CDPK1 group -> gln group (gln, 102595103 [glnA], 102595201 [glnA], 102596495 [glnA]) (phosphorylation)
- 102606277 [CNGC17] is linked to Potassium cation (relation type not given)
- 102606277 [CNGC17] -> CaM-1 group via Calcium cation
- CaM-1 group -> 102580524 [YUCCA] group (102580524 [YUCCA], 102581759 [YUCCA], 102582086 [YUCCA], 102584151 [YUCCA], 102587108 [YUCCA], 102590029 [YUCCA], 102594359 [YUCCA], 102598546 [YUCCA], 102602516 [YUCCA], 107059872 [YUCCA], 107059873 [YUCCA], 107059874 [YUCCA], 107059875 [YUCCA], 107061493 [YUCCA], 107063204 [YUCCA], 107063205 [YUCCA])
- the complex of 102602831 [PSKR1]/102593476 [PSKR2] + SERK3/102589350 [BAK1] --- PHA2 group
- PHA2 group is linked to H+ (relation type not given)

Genes:
- 102577461: ABRE binding factor [K14432]
- CaM-1 (102577507): calmodulin [K02183]
- CYCD3.3 (102577538): D-type cyclin family 3 subgroup 3 [K14505]
- 102577608: mas-binding factor MBF2 [K14431]
- IAA3 (102577631): auxin/indole-3-acetic acid 3 [K14484]
- 102577658: Aux/IAA protein [K14484]
- 102577666: protein kinase CPK1 [K13412; EC 2.7.11.1]
- PR1B (102577780): pathogenesis-related protein 1b precursor [K13449]
- D11 (102577810): TGACG-sequence-specific DNA-binding protein TGA-1A [K14431]
- CYCD3.2 (102577845): D-type cyclin family 3 subgroup 2 [K14505]
- CDPK1 (102577861): calcium-dependent protein kinase [K13412; EC 2.7.11.1]
- CYCD3.1 (102577872): D-type cyclin family 3 subgroup 1 [K14505]
- PCM8 (102577873): putative calmodulin-like protein [K02183]
- CDPK2 (102577877): calcium-dependent protein kinase 2 [K13412; EC 2.7.11.1]
- STMEK2 (102577890): mitogen-activated protein kinase kinase [K13413; EC 2.7.12.2]
- CDPK3 (102577907): calcium-dependent protein kinase 3 [K13412; EC 2.7.11.1]
- ERS (102577920): ethylene receptor homolog [K14509; EC 2.7.13.-]
- IAA4 (102577929): auxin-responsive protein IAA27 [K14484]
- 102578225: TGACG-sequence-specific DNA-binding protein TGA-2.1-like [K14431]
- 102578366: auxin-induced protein 15A-like [K14488]
- 102578373: abscisic acid receptor PYL8-like [K14496]
- 102578418: auxin-induced protein 15A-like [K14488]
- 102578422: cyclin-D3-1-like [K14505]
- 102578437: receptor-like kinase TMK4 [K00924; EC 2.7.11.1]
- 102578586: transcription factor SPT/ALC [K28361]
- 102578656: TGACG-sequence-specific DNA-binding protein TGA-2.1-like [K14431]
- 102578728: protein TRANSPORT INHIBITOR RESPONSE 1-like [K14485]
- 102578736: GARP family transcription factor, ARR-B subfamily [K14491]
- 102578750: probable indole-3-acetic acid-amido synthetase GH3.5 [K14506; EC 6.3.2.52]
- 102578779: auxin-induced protein 22D-like [K14484]
- 102578823: auxin-induced protein 15A-like [K14488]
- 102578873: plasma membrane ATPase 1 [K01535; EC 7.1.2.1]
- 102578891: auxin-responsive protein SAUR32-like [K14488]
- 102578907: abscisic acid receptor PYL4 [K14496]
- 102578956: protein TIFY 4A-like [K13464]
- 102578999: protein TRANSPORT INHIBITOR RESPONSE 1 [K14485]
- 102579086: auxin-responsive protein SAUR71 [K14488]
- 102579156: auxin-responsive protein SAUR21-like [K14488]
- 102579350: gibberellin receptor GID1B-like [K14493; EC 3.-.-.-]
- 102579353: two-component response regulator ARR17-like [K14492]
- 102579473: calmodulin-7 [K02183]
- 102579707: protein phosphatase 2C 16-like [K14497; EC 3.1.3.16]
- 102579753: receptor-like kinase TMK3 [K00924; EC 2.7.11.1]
- 102580049: protein TIFY 10A [K13464]
- 102580083: calcium-dependent protein kinase 2-like [K13412; EC 2.7.11.1]
- 102580319: abscisic acid receptor PYL4-like [K14496]
- SnRK2.7 (102580461): serine/threonine-protein kinase SAPK1-like [K14498; EC 2.7.11.1]
- 102580468: calcium-dependent protein kinase 29 [K13412; EC 2.7.11.1]
- 102580524: probable indole-3-pyruvate monooxygenase YUCCA5 [K11816; EC 1.14.13.168]
- 102580526: abscisic acid receptor PYL4-like [K14496]
- 102580567: abscisic acid receptor PYR1-like [K14496]
- 102580652: abscisic acid receptor PYL4-like [K14496]
- 102580736: uncharacterized LOC102580736 [K14495]
- 102580803: indole-3-acetic acid-amido synthetase GH3.6-like [K14487]
- 102580966: SAUR family protein [K14488]
- 102580978: SAUR family protein [K14488]
- 102580990: abscisic acid receptor PYL4-like [K14496]
- 102581305: shaggy-related protein kinase eta-like [K14502; EC 2.7.11.1]
- 102581338: probable calcium-binding protein CML45 [K02183]
- 102581410: CDPK-related kinase 3-like [K13412; EC 2.7.11.1]
- 102581585: auxin-responsive protein IAA13 [K14484]
- 102581637: receptor-like kinase TMK4 [K00924; EC 2.7.11.1]
- 102581652: ABSCISIC ACID-INSENSITIVE 5-like protein 7 [K14432]
- 102581653: SAUR family protein [K14488]
- 102581759: probable indole-3-pyruvate monooxygenase YUCCA7 [K11816; EC 1.14.13.168]
- 102581789: probable indole-3-acetic acid-amido synthetase GH3.5 [K14487]
- 102581833: probable protein phosphatase 2C 51 [K14497; EC 3.1.3.16]
- PHA2 (102582044): plasma membrane ATPase 4-like [K01535; EC 7.1.2.1]
- 102582060: BES1/BZR1 homolog protein 2-like [K14503]
- 102582085: uncharacterized LOC102582085 [K14488]
- 102582086: probable indole-3-pyruvate monooxygenase YUCCA5 [K11816; EC 1.14.13.168]
- 102582092: auxin response factor 9-like [K14486]
- 102582155: protein TIFY 9 [K13464]
- 102582172: auxin response factor 3-like [K14486]
- 102582348: auxin response factor [K14486]
- SnRK2.1 (102582360): serine/threonine-protein kinase SAPK2-like [K14498; EC 2.7.11.1]
- 102582408: probable protein phosphatase 2C 51 [K14497; EC 3.1.3.16]
- 102582830: indole-3-acetic acid-amido synthetase GH3.6-like [K14487]
- 102582883: probable protein phosphatase 2C 6 [K14497; EC 3.1.3.16]
- 102582894: auxin-responsive protein SAUR36 [K14488]
- 102582938: auxin-responsive protein IAA32 [K14484]
- 102583018: protein TRANSPORT INHIBITOR RESPONSE 1-like [K14485]
- 102583229: auxin-responsive protein SAUR36-like [K14488]
- 102583233: two-component response regulator ARR17-like [K14492]
- StMPK2 (102583418): mitogen-activated protein kinase homolog NTF4-like [K14512; EC 2.7.11.24]
- 102583507: phytochrome-interacting factor [K16189]
- 102583543: ethylene-responsive transcription factor 1B-like [K14516]
- 102583557: auxin-induced protein AUX22-like [K14484]
- 102583621: phytochrome-interacting factor [K16189]
- 102583661: auxin-responsive protein IAA20-like [K14484]
- 102583812: cyclin-D3-3-like [K14505]
- 102583871: ethylene-responsive transcription factor 1B-like [K14516]
- 102584101: coronatine-insensitive protein 1 [K13463]
- 102584145: indole-3-acetic acid-amido synthetase GH3.6 [K14487]
- 102584151: probable indole-3-pyruvate monooxygenase YUCCA8 [K11816; EC 1.14.13.168]
- 102584412: abscisic acid receptor PYL8-like [K14496]
- 102584419: SAUR family protein [K14488]
- 102584700: indole-3-acetic acid-amido synthetase GH3.6-like [K14487]
- 102584729: auxin transporter-like protein 3 [K13946]
- 102584752: auxin-responsive protein SAUR21-like [K14488]
- 102584798: protein TIFY 10A-like [K13464]
- 102584884: histidine-containing phosphotransfer protein 4-like [K14490]
- 102585060: SAUR family protein [K14488]
- 102585161: calcium-dependent protein kinase 32-like [K13412; EC 2.7.11.1]
- 102585218: auxin-responsive protein IAA26 [K14484]
- 102585392: SAUR family protein [K14488]
- 102585425: G-box-binding factor 4-like [K14432]
- 102585451: indole-3-acetic acid-amido synthetase GH3.6-like [K14487]
- 102585491: SAUR family protein [K14488]
- StWIPK (102585585): mitogen-activated protein kinase 3-like [K20536; EC 2.7.11.24]
- 102585610: phytochrome-interacting factor [K16189]
- 102585622: auxin-responsive protein IAA29-like [K14484]
- 102585650: receptor-like kinase TMK3 [K00924; EC 2.7.11.1]
- 102585730: auxin-responsive protein SAUR21-like [K14488]
- 102585863: auxin-responsive protein SAUR71-like [K14488]
- 102585970: auxin-responsive protein IAA13 [K14484]
- 102586005: auxin-responsive protein SAUR21-like [K14488]
- 102586063: SAUR family protein [K14488]
- PPS1 (102586069): protein TIFY 6B-like [K13464]
- 102586095: auxin response factor 18 [K14486]
- 102586210: auxin-induced protein 15A-like [K14488]
- PSK2 (102586237): phytosulfokines 3-like [K27627]
- 102586390: auxin-responsive protein IAA4-like [K14484]
- 102586468: GARP family transcription factor, ARR-B subfamily [K14491]
- 102586497: ATPase 8, plasma membrane-type-like [K01535; EC 7.1.2.1]
- 102586502: indole-3-acetic acid-amido synthetase GH3.6-like [K14487]
- 102586608: auxin transporter-like protein 4 [K13946]
- 102586668: SAUR family protein [K14488]
- IAA2 (102586718): auxin-responsive protein IAA14-like [K14484]
- 102586724: auxin-responsive protein SAUR21-like [K14488]
- 102586775: bZIP transcription factor 27-like [K14432]
- 102586871: auxin response factor [K14486]
- 102587011: auxin-responsive protein SAUR21-like [K14488]
- 102587069: auxin-responsive protein SAUR21-like [K14488]
- 102587108: probable indole-3-pyruvate monooxygenase YUCCA3 [K11816; EC 1.14.13.168]
- 102587153: auxin transporter-like protein 2 [K13946]
- 102587294: histidine kinase 3 [K14489; EC 2.7.13.3]
- 102587369: protein EIN4-like [K14509; EC 2.7.13.-]
- 102587396: auxin-responsive protein SAUR21-like [K14488]
- 102587488: auxin-responsive protein IAA3-like [K14484]
- 102587510: auxin-responsive protein SAUR72-like [K14488]
- 102587633: transcription factor HBP-1b(c38)-like [K14431]
- 102587670: L-tryptophan--pyruvate aminotransferase 1-like [K16903; EC 2.6.1.99]
- SnRK2.5 (102587696): serine/threonine-protein kinase SAPK2-like [K14498; EC 2.7.11.1]
- 102587717: two-component response regulator ORR24-like [K14491]
- 102587725: SAUR family protein [K14488]
- 102587812: auxin-responsive protein IAA16-like [K14484]
- 102587834: GATA transcription factor 21/22 [K28360]
- GAI (102587893): DELLA protein GAI [K14494]
- 102587983: protein ETHYLENE INSENSITIVE 3-like [K14514]
- 102588218: auxin response factor [K14486]
- 102588233: tryptophan aminotransferase-related protein 2-like [K16903; EC 2.6.1.99]
- 102588525: ETHYLENE INSENSITIVE 3-like 1 protein [K14514]
- 102588584: ethylene receptor 1 [K14509; EC 2.7.13.-]
- 102588650: probable protein phosphatase 2C 75 [K14497; EC 3.1.3.16]
- 102588738: two-component response regulator ORR9-like [K14492]
- 102588768: protein ETHYLENE INSENSITIVE 3-like [K14514]
- 102588789: pathogenesis-related protein 1A1 [K13449]
- 102588824: CDPK-related kinase 5 [K13412; EC 2.7.11.1]
- 102588841: L-tryptophan--pyruvate aminotransferase 1-like [K16903; EC 2.6.1.99]
- 102588978: probable protein phosphatase 2C 75 [K14497; EC 3.1.3.16]
- SnRK2.2 (102589067): serine/threonine-protein kinase SAPK3-like [K14498; EC 2.7.11.1]
